# Chromatin organisation > post-translational histone modification > histone acetylation > NuA4 histone acetyltransferase complex > TINTIN module > methylation reader component MRG

Organism: Amborella trichopoda
Source: MapMan bin assignment (PLAZA 5.0)

Genes assigned to this bin (1):
- ATR0736G213

Identifier: 12.3.1.1.3.2
Parent bin: Chromatin organisation > post-translational histone modification > histone acetylation > NuA4 histone acetyltransferase complex > TINTIN module
